Cell wall organisation > cutin and suberin > export > cuticular lipid exporter (PEC1)
Populus trichocarpa, MapMan bin assignment (PLAZA 5.0)

Identifier: 21.9.4.3
Parent bin: Cell wall organisation > cutin and suberin > export

Genes assigned to this bin (1):
- LOC7458744 (ABC transporter G family member 32)
